MapMan bin: Cell cycle organisation > cytokinesis > cell-plate formation > cell plate maturation factor (AIR9)
Species: Cenchrus purpureus
Database: MapMan bin assignment (PLAZA 5.0)
Identifier: 13.4.2.5
Parent bin: Cell cycle organisation > cytokinesis > cell-plate formation

Genes assigned to this bin (2):
- GWHGAORA009966
- GWHGAORA046664
